MapMan bin: Protein homeostasis > autophagy > phagophore expansion > ATG12-ATG5-ATG16 conjugation system > ATG12-conjugation E2 protein (ATG10)
Species: Magnolia biondii
Database: MapMan bin assignment (PLAZA 5.0)
Identifier: 19.3.3.3.4
Parent bin: Protein homeostasis > autophagy > phagophore expansion > ATG12-ATG5-ATG16 conjugation system

Genes assigned to this bin (1):
- MBI10_g35388_MAGBIO
